Organism: Haloarcula limicola. Proteins placed by automatic annotation (unreviewed entries).

Sub-pathway: D-glyceraldehyde 3-phosphate and acetaldehyde from 2-deoxy-alpha-D-ribose 1-phosphate
Step 2 of 2: deoxyribose-phosphate aldolase (EC 4.1.2.4). Genes: deoC (KTS45_13085, A0A8J7Y6U6)
  2-deoxy-D-ribose 5-phosphate = D-glyceraldehyde 3-phosphate + acetaldehyde [RHEA:12821]

Pathway: 2-deoxy-D-ribose 1-phosphate degradation (carbohydrate degradation) in Haloarcula limicola.
